Acetyl-CoA biosynthesis in Vagococcus fessus

Class: Metabolic intermediate biosynthesis. Proteins placed by automatic annotation (unreviewed entries).

Sub-pathway: acetyl-CoA from acetate
Step 1 of 2: acetate kinase (EC 2.7.2.1). Genes: ackA (CBF31_10340, A0A430A4G1)
  acetate + ATP = acetyl phosphate + ADP [RHEA:11352]
